Organism: Celeribacter persicus. Proteins placed by automatic annotation (unreviewed entries).

Member: phosphatidylglycerol--prolipoprotein diacylglyceryl transferase (EC 2.5.1.145). Genes: lgt (C8N42_12712, A0A2T5H4G7), lgt (C8N42_101224, A0A2T5HVV3)
  L-cysteinyl-[prolipoprotein] + a 1,2-diacyl-sn-glycero-3-phospho-(1'-sn-glycerol) = an S-1,2-diacyl-sn-glyceryl-L-cysteinyl-[prolipoprotein] + sn-glycerol 1-phosphate + H(+) [RHEA:56712]

Pathway: lipoprotein biosynthesis (diacylglyceryl transfer) (protein modification) in Celeribacter persicus.
